Butanoate metabolism - Halophilic archaeon
KEGG pathway hah00650
Organism: Halophilic archaeon (Prokaryotes > Archaea > Methanobacteriota > unclassified Halobacteriales)
Genes are placed on KEGG's reference pathway by orthology. The organism may not use every step.
Class: Metabolism > Carbohydrate metabolism

GABA (gamma-Aminobutyrate) shunt (module M00027, partly present)
Step 1: L-Glutamate => 4-Aminobutanoate. Reaction R00261. No gene is listed for this step.
Step 2: 4-Aminobutanoate <=> Succinate semialdehyde. 4-Aminobutanoate + 2-Oxoglutarate <=> Succinate semialdehyde + L-Glutamate (R01648, EC 2.6.1.19). Catalysed by 4-aminobutyrate aminotransferase: Halar_1712, Halar_1733; 4-aminobutyrate aminotransferase / (S)-3-amino-2-methylpropionate transaminase / 5-aminovalerate transaminase: Halar_3322.
Step 3: Succinate semialdehyde => Succinate. Succinate semialdehyde + NAD+ + H2O <=> Succinate + NADH + H+ (R00713, EC 1.2.1.16). Catalysed by succinate-semialdehyde dehydrogenase / glutarate-semialdehyde dehydrogenase: Halar_2493, Halar_2858. Alternatively: Succinate semialdehyde + NADP+ + H2O <=> Succinate + NADPH + H+ (R00714, EC 1.2.1.16, 1.2.1.79). Catalysed by succinate-semialdehyde dehydrogenase / glutarate-semialdehyde dehydrogenase: Halar_2493, Halar_2858.

Further reactions
Acetyl-CoA <=> Acetoacetyl-CoA. 2 Acetyl-CoA <=> CoA + Acetoacetyl-CoA (R00238, EC 2.3.1.9). Catalysed by acetyl-CoA C-acetyltransferase: Halar_1165, Halar_3556, Halar_3616.
Acetoacetyl-CoA + Acetyl-CoA => (S)-3-Hydroxy-3-methylglutaryl-CoA. (S)-3-Hydroxy-3-methylglutaryl-CoA + CoA <=> Acetyl-CoA + H2O + Acetoacetyl-CoA (R01978, EC 2.3.3.10). Catalysed by hydroxymethylglutaryl-CoA synthase: Halar_3555, Halar_3708.
Succinate <=> Fumarate. Quinone + Succinate <=> Hydroquinone + Fumarate (R02164, EC 1.3.5.1). Catalysed by succinate dehydrogenase flavoprotein subunit: Halar_1932; succinate dehydrogenase iron-sulfur subunit: Halar_1933; succinate dehydrogenase cytochrome b subunit: Halar_1935; succinate dehydrogenase membrane anchor subunit: Halar_1934.
Pyruvate => (S)-2-Acetolactate. (S)-2-Acetolactate + CO2 <=> 2 Pyruvate (R00226, EC 2.2.1.6). Catalysed by acetolactate synthase I/II/III large subunit: Halar_1274, Halar_1424, Halar_2859; acetolactate synthase I/III small subunit: Halar_1423.
Pyruvate => Acetyl-CoA. 2 Reduced ferredoxin + Acetyl-CoA + CO2 + 2 H+ <=> 2 Oxidized ferredoxin + Pyruvate + CoA (R01196, EC 1.2.7.1, 1.2.7.11). Catalysed by pyruvate ferredoxin oxidoreductase alpha subunit: Halar_3527; pyruvate ferredoxin oxidoreductase beta subunit: Halar_3528; 2-oxoglutarate/2-oxoacid ferredoxin oxidoreductase subunit alpha: Halar_0852; 2-oxoglutarate/2-oxoacid ferredoxin oxidoreductase subunit beta: Halar_0853.
Crotonoyl-CoA <=> (S)-3-Hydroxybutanoyl-CoA. (S)-3-Hydroxybutanoyl-CoA <=> Crotonoyl-CoA + H2O (R03026, EC 4.2.1.150). Catalysed by short-chain-enoyl-CoA hydratase: Halar_1030, Halar_1384, Halar_3553.
(S)-3-Hydroxybutanoyl-CoA <=> Acetoacetyl-CoA. (S)-3-Hydroxybutanoyl-CoA + NADP+ <=> Acetoacetyl-CoA + NADPH + H+ (R01976, EC 1.1.1.157). Catalysed by 3-hydroxybutyryl-CoA dehydrogenase: Halar_0753, Halar_3554.
Succinyl-CoA <=> Succinate. Succinyl-CoA + Acetate <=> Acetyl-CoA + Succinate (R10343, EC 2.8.3.18). Catalysed by succinyl-CoA:acetate CoA-transferase: Halar_0324.

Compounds on the reference map, across all species
Pyruvate; Acetyl-CoA; L-Glutamate; 2-Oxoglutarate; Succinate; Succinyl-CoA; Fumarate; Methanol; Butanoyl-CoA; Acetoacetate; Acetone; Succinate semialdehyde; Butanoic acid; Acetoacetyl-CoA; 4-Aminobutanoate; (S)-3-Hydroxy-3-methylglutaryl-CoA; (R)-Malate; Diacetyl; (R)-Acetoin; Crotonoyl-CoA; 4-Hydroxybutanoic acid; (R)-3-Hydroxybutanoate; (S)-3-Hydroxybutanoyl-CoA; Maleic acid; Butanal; (S)-Acetoin; Propan-2-ol; Vinylacetyl-CoA; Glutaconyl-1-CoA; Butanoylphosphate; 2-Hydroxyglutarate; (R,R)-Butane-2,3-diol; (S,S)-Butane-2,3-diol; 2-Hydroxyglutaryl-CoA; (R)-3-Hydroxybutanoyl-CoA; (R)-3-((R)-3-Hydroxybutanoyloxy)butanoate; (S)-2-Acetolactate; 1-Butanol; Poly-beta-hydroxybutyrate; 3-Butynoate; 3-Butyn-1-al; 3-Butyn-1-ol; 4-Hydroxybutyryl-CoA; Methyl acetate; meso-2,3-Butanediol; Propane; Butane

Related pathways
Glycolysis / Gluconeogenesis; Citrate cycle (TCA cycle); Alanine, aspartate and glutamate metabolism; Arginine and proline metabolism; Pyruvate metabolism; Vitamin B6 metabolism
